Glycogen biosynthesis in Antarcticibacterium arcticum

Class: Glycan biosynthesis. Proteins placed by automatic annotation (unreviewed entries).

Other members. Genes: glgB (FK178_04915, A0A5B8YM38)
